Glycerol degradation via glycerol kinase pathway in Thermopolyspora flexuosa

Class: Polyol metabolism. Proteins placed by automatic annotation (unreviewed entries).

Sub-pathway: sn-glycerol 3-phosphate from glycerol
Step 1 of 1: glycerol kinase (EC 2.7.1.30). Genes: glpK (FHX40_2069, A0A543IXR4)
  glycerol + ATP = sn-glycerol 3-phosphate + ADP + H(+) [RHEA:21644]
